MapMan bin: Cell cycle organisation > mitosis and meiosis > metaphase to anaphase transition > Anaphase-Promoting Complex/Cyclosome (APC/C)-dependent ubiquitination
Species: Prasinoderma coloniale
Database: MapMan bin assignment (PLAZA 5.0)
Identifier: 13.3.3.1
Parent bin: Cell cycle organisation > mitosis and meiosis > metaphase to anaphase transition
Child terms with annotated genes: Cell cycle organisation > mitosis and meiosis > metaphase to anaphase transition > Anaphase-Promoting Complex/Cyclosome (APC/C)-dependent ubiquitination > APC/C E3 ubiquitin protein ligase complex (5); Cell cycle organisation > mitosis and meiosis > metaphase to anaphase transition > Anaphase-Promoting Complex/Cyclosome (APC/C)-dependent ubiquitination > E2 ubiquitin-conjugating protein (1)

Cell cycle organisation > mitosis and meiosis > metaphase to anaphase transition > Anaphase-Promoting Complex/Cyclosome (APC/C)-dependent ubiquitination > APC/C E3 ubiquitin protein ligase complex (5):
PRCOL_00002008, PRCOL_00005307, PRCOL_00001480, PRCOL_00000091, PRCOL_00001837

Cell cycle organisation > mitosis and meiosis > metaphase to anaphase transition > Anaphase-Promoting Complex/Cyclosome (APC/C)-dependent ubiquitination > E2 ubiquitin-conjugating protein (1):
PRCOL_00003149
